MapMan bin: protein > assembly and cofactor ligation;Co-factor and vitamine metabolism > iron-sulphur clusters
Species: Chlamydomonas reinhardtii
Database: MapMan bin assignment (MapMan 3, JGI v5.5)
Parent bin: protein > assembly and cofactor ligation;Co-factor and vitamine metabolism

Genes assigned to this bin (2):
- CHLRE_13g568850v5 (uncharacterized protein)
- CHLRE_12g494400v5 (uncharacterized protein)
